Carbohydrate metabolism > oxidative pentose phosphate pathway
Chlamydomonas reinhardtii, MapMan bin assignment (PLAZA 5.0)

Identifier: 3.9
Parent bin: Carbohydrate metabolism
Child terms with annotated genes: Carbohydrate metabolism > oxidative pentose phosphate pathway > oxidative phase (5); Carbohydrate metabolism > oxidative pentose phosphate pathway > non-oxidative phase (3)

Carbohydrate metabolism > oxidative pentose phosphate pathway > oxidative phase (5):
- CHLRE_17g725550v5 (uncharacterized protein)
- CHLRE_12g526800v5 (uncharacterized protein)
- CHLRE_08g378150v5 (uncharacterized protein)
- CHLRE_08g370650v5 (uncharacterized protein)
- CHLRE_01g034400v5 (uncharacterized protein)

Carbohydrate metabolism > oxidative pentose phosphate pathway > non-oxidative phase (3):
- CHLRE_02g080200v5 (uncharacterized protein)
- CHLRE_02g116450v5 (uncharacterized protein)
- CHLRE_03g187450v5 (uncharacterized protein)
